Plekha2
Organism: Mus musculus (translated from human by orthology)
Identifier: Q9ERS5
Protein name: Pleckstrin homology domain-containing family A member 2

Regulation collected from pathway and interaction resources:
1. Ar (Androgen receptor) regulates transcription of Plekha2 [HTRIdb; PMID 20610535]
2. Epas1 (Endothelial PAS domain-containing protein 1) regulates transcription of Plekha2 [PAZAR; PMID 20061373]
3. Nr1i2 (Nuclear receptor subfamily 1 group I member 2) induces transcription of Plekha2 [HTRI, HTRIdb, DoRothEA confidence D; PMID 19129222]
4. Binding partners, no direction known: Mpdz [DOMINO, HINT, Lit-BM-17, SPIKE; PMID 14516276, 11802782, 33961781]; Ptpn13 [DOMINO, SPIKE; PMID 14516276]